# Homologous recombination - Neoundibacterium piscinae
KEGG pathway upi03440
Organism: Neoundibacterium piscinae (Prokaryotes > Bacteria > Betaproteobacteria > Neoundibacterium)
Genes are placed on KEGG's reference pathway by orthology. The organism may not use every step.
Class: Genetic Information Processing > Replication and repair

Genes
  recJ (EJG51_004270): single-stranded-DNA-specific exonuclease RecJ [K07462; EC 3.1.-.-]
  recO (EJG51_005260): DNA repair protein RecO [K03584]
  recR (EJG51_005545): recombination protein RecR [K06187]
  recA (EJG51_006510): recombinase RecA [K03553]
  polA (EJG51_009275): DNA polymerase I [K02335; EC 2.7.7.7]
  ruvA (EJG51_008295): Holliday junction branch migration protein RuvA [K03550]
  ruvB (EJG51_008300): Holliday junction branch migration DNA helicase RuvB [K03551; EC 5.6.2.4]
  ruvC (EJG51_015670): crossover junction endodeoxyribonuclease RuvC [K01159; EC 3.1.21.10]
  recB (EJG51_002530): exodeoxyribonuclease V subunit beta [K03582; EC 3.1.11.5]
  dnaE (EJG51_007695): DNA polymerase III subunit alpha [K02337; EC 2.7.7.7]
  EJG51_013230: DNA polymerase III subunit beta [K02338; EC 2.7.7.7]
  EJG51_005555: DNA polymerase III subunit gamma/tau [K02343; EC 2.7.7.7]
  EJG51_017180: DNA polymerase III subunit delta [K02340; EC 2.7.7.7]
  holB (EJG51_000685): DNA polymerase III subunit delta' [K02341; EC 2.7.7.7]
  dnaQ (EJG51_004690): DNA polymerase III subunit epsilon [K02342; EC 2.7.7.7]
  EJG51_005215: DNA polymerase III subunit chi [K02339; EC 2.7.7.7]
  EJG51_011940: primosomal protein N' [K04066; EC 5.6.2.4]
  priB (EJG51_005375): primosomal replication protein N [K02686]
